16bestgem Pylaiella littoralis: cardiolipin biosynthesis III
Organism: Pylaiella littoralis
3 reactions and 6 genes.

1. 3-phosphatidyl-1'-glycerol-3'-phosphate synthase (PHOSPHAGLYPSYN-RXN)
   a CDP-diacylglycerol + sn-glycerol 3-phosphate → CMP + a phosphatidylglycerophosphate + H+  (cytosol)
   Genes: P_littoralis_Contig79_61_1

2. PGP phosphatase (PGPPHOSPHA-RXN)
   a phosphatidylglycerophosphate + H2O → a phosphatidylglycerol + phosphate  (cytosol)
   Genes: (P_littoralis_Contig32_125_1) or (P_littoralis_Contig50_60_2) or (P_littoralis_Contig130_110_6) or (P_littoralis_Contig177_35_2)

3. RXN0-7012
   a phosphatidylethanolamine + a phosphatidylglycerol → a cardiolipin + ethanolamine  (cytosol)
   Genes: P_littoralis_Contig1_264_2

Genes: P_littoralis_Contig32_125_1, P_littoralis_Contig50_60_2, P_littoralis_Contig130_110_6, P_littoralis_Contig177_35_2, P_littoralis_Contig79_61_1, P_littoralis_Contig1_264_2